Glycolysis / Gluconeogenesis in Catellicoccus marimammalium M35 04 3
Subsystem of EMBL GEMs Catellicoccus marimammalium M35 04 3, a genome-scale metabolic model of Catellicoccus marimammalium M35 04 3. It holds 17 reactions and 17 genes.
The model file names no subsystems; reactions are grouped by the subsystem or pathway that their identifiers have in BiGG, VMH, KEGG or MetaCyc, so a group may be only a fragment of its pathway.

reaction | equation | compartment | EC | gene rule | PMID
Enolase | D-Glycerate 2-phosphate ⇌ H2O + Phosphoenolpyruvate | cytosol | 4.2.1.11 | WP_009488850.1 | -
Pyruvate kinase | ADP + H+ + Phosphoenolpyruvate → ATP + Pyruvate | cytosol | 2.7.1.40 | WP_040388612.1 | -
L-lactate dehydrogenase | L-Lactate + NAD+ ⇌ H+ + NADH + Pyruvate | cytosol | 1.1.1.27 | WP_009488327.1 or WP_009488840.1 | -
Pyruvate dehydrogenase | CoA + NAD+ + Pyruvate → Acetyl-CoA + CO2 + NADH | cytosol | 2.3.1.12 | (WP_009490298.1 and WP_009490300.1 and WP_009490302.1) or (WP_009490298.1 and WP_009490300.1 and WP_009490302.1 and WP_009490304.1) | -
Glucose 6 phosphate isomerase | Beta D glucose 6 phosphate ⇌ D-Fructose 6-phosphate | cytosol | 5.3.1.9 | - | -
Phosphofructokinase | ATP + D-Fructose 6-phosphate → ADP + D-Fructose 1,6-bisphosphate + H+ | cytosol | 2.7.1.11 | WP_009489277.1 | -
Fructose-bisphosphate aldolase | D-Fructose 1,6-bisphosphate ⇌ Dihydroxyacetone phosphate + Glyceraldehyde 3-phosphate | cytosol | 4.1.2.13 | WP_009491738.1 | -
Triose-phosphate isomerase | Dihydroxyacetone phosphate ⇌ Glyceraldehyde 3-phosphate | cytosol | 5.3.1.1 | WP_009488849.1 | -
Glyceraldehyde-3-phosphate dehydrogenase | Glyceraldehyde 3-phosphate + NAD+ + Phosphate ⇌ 3-Phospho-D-glyceroyl phosphate + H+ + NADH | cytosol | 1.2.1.59 | WP_009488847.1 | -
Phosphoglycerate kinase | 3-Phospho-D-glycerate + ATP ⇌ 3-Phospho-D-glyceroyl phosphate + ADP | cytosol | 2.7.2.3 | WP_009488848.1 | -
Glucose-6-phosphate isomerase | D-Glucose 6-phosphate ⇌ D-Fructose 6-phosphate | cytosol | 5.3.1.9 | WP_009488542.1 | -
Glycine-cleavage complex | NAD+ + Dihydrolipolprotein → H+ + NADH + Lipoylprotein | cytosol | 1.8.1.4 | WP_009490298.1 | -
Hexokinase (D-glucose:ATP) | ATP + D-Glucose → ADP + D-Glucose 6-phosphate + H+ | cytosol | 2.7.1.2 | WP_009491936.1 | -
Phosphoglycerate mutase | D-Glycerate 2-phosphate ⇌ 3-Phospho-D-glycerate | cytosol | 5.4.2.12 | WP_009489462.1 | -
Glycogen phosphorylase | Glycogen + Phosphate → D-Glucose 1-phosphate | cytosol | - | - | -
Glucose-1-phosphate adenylyltransferase | ATP + D-Glucose 1-phosphate + H+ → ADPglucose + Diphosphate | cytosol | 2.7.7.27 | WP_009490238.1 | -
Glycogen synthase (ADPGlc) | ADPglucose → ADP + Glycogen + H+ | cytosol | 2.4.1.21 | - | -

Genes: WP_009488850.1, WP_009491738.1, WP_009488847.1, WP_009490298.1, WP_009490238.1, WP_009491936.1, WP_009488327.1, WP_009488840.1, WP_009490300.1, WP_009490302.1, WP_009490304.1, WP_009489277.1, WP_009488542.1, WP_009488848.1, WP_009489462.1, WP_040388612.1, WP_009488849.1